Organism: Cucumis sativus
Source: MapMan bin assignment (MapMan store resource 536)

Genes assigned to this bin (1):
- csav3_3g012550

MapMan bin: Nucleotide metabolism > purines > catabolism > ureidoglycolate amidohydrolase
Identifier: 6.1.5.10
Parent bin: Nucleotide metabolism > purines > catabolism
